One subsystem of AGORA2 Bacteroides cellulosilyticus ERR2221326, a genome-scale metabolic model of Bacteroides cellulosilyticus ERR2221326, version 2.01: 6 reactions and 13 genes.

- Acetoacetate + ATP + CoA → Acetoacetyl-CoA + AMP + Diphosphate in the cytosol. Acetoacetyl Coenzyme A:Acetate Coa-Transferase (EC 6.2.1.16), encoded by unknown gene and (ERR2221326.contigs.RAST.CDS.453 or ERR2221326.contigs.RAST.CDS.3647 or ERR2221326.contigs.RAST.CDS.3501 or ERR2221326.contigs.RAST.CDS.4591 or ERR2221326.contigs.RAST.CDS.2604 or ERR2221326.contigs.RAST.CDS.4053 or ERR2221326.contigs.RAST.CDS.3108). Rhea 16120; KEGG R01357; MetaNetX MNXR95136.
- Succinyl-CoA ⇌ (R)-methylmalonyl-CoA(5-) in the cytosol. Methylmalonyl-CoA mutase (EC 5.4.99.2), encoded by ERR2221326.contigs.RAST.CDS.4699 or ERR2221326.contigs.RAST.CDS.4700. MetaNetX MNXR3604.
- (R)-methylmalonyl-CoA(5-) ⇌ (S)-methylmalonyl-CoA(5-) in the cytosol. methylmalonyl-CoA epimerase (EC 5.1.99.1), encoded by ERR2221326.contigs.RAST.CDS.1259. MetaNetX MNXR83385.
- 2-Oxobutanoate + CoA → Formate + Propanoyl-CoA in the cytosol. 2-Oxobutanoate formate lyase (EC 2.3.1.54), encoded by ERR2221326.contigs.RAST.CDS.2780. MetaNetX MNXR3938.
- phosphate + Propanoyl-CoA → CoA + Propanoyl phosphate in the cytosol. Phosphate acetyltransferase (EC 2.3.1.8), encoded by ERR2221326.contigs.RAST.CDS.3754. MetaNetX MNXR4501.
- ADP + Propanoyl phosphate ⇌ ATP + Propionate in the cytosol. Propionate kinase (EC 2.7.2.1), encoded by ERR2221326.contigs.RAST.CDS.3755. MetaNetX MNXR4375.

Genes: ERR2221326.contigs.RAST.CDS.453, ERR2221326.contigs.RAST.CDS.3647, ERR2221326.contigs.RAST.CDS.3501, ERR2221326.contigs.RAST.CDS.4591, ERR2221326.contigs.RAST.CDS.2604, ERR2221326.contigs.RAST.CDS.4053, ERR2221326.contigs.RAST.CDS.3108, ERR2221326.contigs.RAST.CDS.1259, ERR2221326.contigs.RAST.CDS.4699, ERR2221326.contigs.RAST.CDS.4700, ERR2221326.contigs.RAST.CDS.2780, ERR2221326.contigs.RAST.CDS.3755, ERR2221326.contigs.RAST.CDS.3754

Subsystem: Propanoate metabolism